Glycolysis / Gluconeogenesis - Athalia rosae (coleseed sawfly)
KEGG pathway aroa00010
Organism: Athalia rosae (coleseed sawfly) (Eukaryotes > Animals > Insects > Hymenoptera)
Derived from the reference map by orthology, which does not show that the pathway is active here.
Class: Metabolism > Carbohydrate metabolism

Glycolysis is the process of converting glucose into pyruvate and generating small amounts of ATP (energy) and NADH (reducing power). It is a central pathway that produces important precursor metabolites: six-carbon compounds of glucose-6P and fructose-6P and three-carbon compounds of glycerone-P, glyceraldehyde-3P, glycerate-3P, phosphoenolpyruvate, and pyruvate. Acetyl-CoA, another important precursor metabolite, is produced by oxidative decarboxylation of pyruvate. When the enzyme genes of this pathway are examined in completely sequenced genomes, the reaction steps of three-carbon compounds from glycerone-P to pyruvate form a conserved core module, which is found in almost all organisms and which sometimes contains operon structures in bacterial genomes. Gluconeogenesis is a synthesis pathway of glucose from noncarbohydrate precursors. It is essentially a reversal of glycolysis with minor variations of alternative paths.

Glycolysis (Embden-Meyerhof pathway), glucose => pyruvate (module M00001, complete in this genome):
Step 1: alpha-D-Glucose => alpha-D-Glucose 6-phosphate. ATP + alpha-D-Glucose <=> ADP + alpha-D-Glucose 6-phosphate (R01786, EC 2.7.1.1). Catalysed by hexokinase: 105683544, Hex-A (105693417). Alternatively: alpha-D-Glucose + ADP <=> alpha-D-Glucose 6-phosphate + AMP (R09085, EC 2.7.1.147). Catalysed by ADP-dependent glucokinase: 105687168.
Step 2: alpha-D-Glucose 6-phosphate <=> D-Fructose 6-phosphate (R13199, EC 5.3.1.9). Catalysed by glucose-6-phosphate isomerase: Pgi (105684794).
Step 3: D-Fructose 6-phosphate => D-Fructose 1,6-bisphosphate. ATP + D-Fructose 6-phosphate <=> ADP + D-Fructose 1,6-bisphosphate (R00756, EC 2.7.1.11). Catalysed by 6-phosphofructokinase 1: Pfk (105691690).
Step 4: D-Fructose 1,6-bisphosphate <=> Glycerone phosphate + D-Glyceraldehyde 3-phosphate (R01068, EC 4.1.2.13). Catalysed by fructose-bisphosphate aldolase, class I: 105684633, 105684669.
Step 5: Glycerone phosphate <=> D-Glyceraldehyde 3-phosphate. D-Glyceraldehyde 3-phosphate <=> Glycerone phosphate (R01015, EC 5.3.1.1). Catalysed by triosephosphate isomerase (TIM): Tpi (105687028).
Step 6: D-Glyceraldehyde 3-phosphate <=> 3-Phospho-D-glyceroyl phosphate. D-Glyceraldehyde 3-phosphate + Orthophosphate + NAD+ <=> 3-Phospho-D-glyceroyl phosphate + NADH + H+ (R01061, EC 1.2.1.12). Catalysed by glyceraldehyde 3-phosphate dehydrogenase (phosphorylating): 105692694, 105692733; glyceraldehyde-3-phosphate dehydrogenase (phosphorylating), spermatogenic: 105685898.
Step 7: 3-Phospho-D-glyceroyl phosphate <=> 3-Phospho-D-glycerate. ATP + 3-Phospho-D-glycerate <=> ADP + 3-Phospho-D-glyceroyl phosphate (R01512, EC 2.7.2.3). Catalysed by phosphoglycerate kinase: Pgk (105683754).
Step 8: 3-Phospho-D-glycerate <=> 2-Phospho-D-glycerate. 2-Phospho-D-glycerate <=> 3-Phospho-D-glycerate (R01518, EC 5.4.2.11). Catalysed by 2,3-bisphosphoglycerate-dependent phosphoglycerate mutase: Pglym78 (105691937).
Step 9: 2-Phospho-D-glycerate <=> Phosphoenolpyruvate. 2-Phospho-D-glycerate <=> Phosphoenolpyruvate + H2O (R00658, EC 4.2.1.11). Catalysed by enolase 1/2/3: 105684520, Eno (105688297).
Step 10: Phosphoenolpyruvate => Pyruvate. ATP + Pyruvate <=> ADP + Phosphoenolpyruvate (R00200, EC 2.7.1.40). Catalysed by pyruvate kinase: 105683215, 105683214.

Gluconeogenesis, oxaloacetate => fructose-6P (module M00003, complete in this genome):
Step 1: Oxaloacetate => Phosphoenolpyruvate. GTP + Oxaloacetate <=> GDP + Phosphoenolpyruvate + CO2 (R00431, EC 4.1.1.32). Catalysed by phosphoenolpyruvate carboxykinase (GTP): 105692345. Alternatively: ITP + Oxaloacetate <=> IDP + Phosphoenolpyruvate + CO2 (R00726, EC 4.1.1.32). Catalysed by phosphoenolpyruvate carboxykinase (GTP): 105692345.
Step 2: Phosphoenolpyruvate <=> 2-Phospho-D-glycerate. Reaction R00658 (105684520, Eno), as in step 9 of module M00001.
Step 3: 2-Phospho-D-glycerate <=> 3-Phospho-D-glycerate. Reaction R01518 (Pglym78), as in step 8 of module M00001.
Step 4: 3-Phospho-D-glycerate <=> 3-Phospho-D-glyceroyl phosphate. Reaction R01512 (Pgk), as in step 7 of module M00001.
Step 5: 3-Phospho-D-glyceroyl phosphate <=> D-Glyceraldehyde 3-phosphate. Reaction R01061 (105692694, 105692733, 105685898), as in step 6 of module M00001.
Step 6: D-Glyceraldehyde 3-phosphate <=> Glycerone phosphate. Reaction R01015 (Tpi), as in step 5 of module M00001.
Step 7: Glycerone phosphate + D-Glyceraldehyde 3-phosphate <=> D-Fructose 1,6-bisphosphate. Reaction R01068 (105684633, 105684669), as in step 4 of module M00001.
Step 8: D-Fructose 1,6-bisphosphate => D-Fructose 6-phosphate. D-Fructose 1,6-bisphosphate + H2O <=> D-Fructose 6-phosphate + Orthophosphate (R00762, EC 3.1.3.11). Catalysed by fructose-1,6-bisphosphatase I: fbp (105688491).

Pyruvate oxidation, pyruvate => acetyl-CoA (module M00307, complete in this genome):
Step 1: Pyruvate + Thiamin diphosphate => 2-(alpha-Hydroxyethyl)thiamine diphosphate. Pyruvate + Thiamin diphosphate <=> 2-(alpha-Hydroxyethyl)thiamine diphosphate + CO2 (R00014, EC 1.2.4.1). Catalysed by pyruvate dehydrogenase E1 component subunit alpha: 105687699; pyruvate dehydrogenase E1 component subunit beta: Pdhb (105688237).
Step 2: 2-(alpha-Hydroxyethyl)thiamine diphosphate + Enzyme N6-(lipoyl)lysine <=> [Dihydrolipoyllysine-residue acetyltransferase] S-acetyldihydrolipoyllysine + Thiamin diphosphate (R03270, EC 1.2.4.1). Catalysed by pyruvate dehydrogenase E1 component subunit alpha: 105687699; pyruvate dehydrogenase E1 component subunit beta: Pdhb.
Step 3: [Dihydrolipoyllysine-residue acetyltransferase] S-acetyldihydrolipoyllysine <=> Acetyl-CoA + Enzyme N6-(dihydrolipoyl)lysine. Acetyl-CoA + Enzyme N6-(dihydrolipoyl)lysine <=> CoA + [Dihydrolipoyllysine-residue acetyltransferase] S-acetyldihydrolipoyllysine (R02569, EC 2.3.1.12). Catalysed by pyruvate dehydrogenase E2 component (dihydrolipoyllysine-residue acetyltransferase): muc (105687591), 105692911.
* Alternative to steps 1-3: Pyruvate => Acetyl-CoA. Pyruvate + CoA + NAD+ <=> Acetyl-CoA + CO2 + NADH + H+ (R00209, EC 1.2.1.104). Catalysed by pyruvate dehydrogenase E1 component subunit alpha: 105687699; pyruvate dehydrogenase E1 component subunit beta: Pdhb; dihydrolipoyl dehydrogenase: 105691624; pyruvate dehydrogenase E2 component (dihydrolipoyllysine-residue acetyltransferase): muc, 105692911.
Step 4: Enzyme N6-(dihydrolipoyl)lysine <=> Enzyme N6-(lipoyl)lysine. Enzyme N6-(dihydrolipoyl)lysine + NAD+ <=> Enzyme N6-(lipoyl)lysine + NADH + H+ (R07618, EC 1.8.1.4). Catalysed by dihydrolipoyl dehydrogenase: 105691624.

Further reactions:
* alpha-D-Glucose <=> beta-D-Glucose (R01602, EC 5.1.3.3). Catalysed by aldose 1-epimerase: 105686445, 105688496.
* beta-D-Glucose => beta-D-Glucose 6-phosphate. ATP + beta-D-Glucose <=> ADP + beta-D-Glucose 6-phosphate (R01600, EC 2.7.1.1). Catalysed by hexokinase: 105683544, Hex-A.
* beta-D-Glucose <=> beta-D-Glucose 6-phosphate. beta-D-Glucose + ADP <=> beta-D-Glucose 6-phosphate + AMP (R09086, EC 2.7.1.147). Catalysed by ADP-dependent glucokinase: 105687168.
* alpha-D-Glucose 6-phosphate => alpha-D-Glucose. alpha-D-Glucose 6-phosphate + H2O <=> alpha-D-Glucose + Orthophosphate (R01788, EC 3.1.3.9). Catalysed by glucose-6-phosphatase: 105684698.
* alpha-D-Glucose 6-phosphate <=> beta-D-Glucose 6-phosphate (R02739, EC 5.1.3.15, 5.3.1.9). Catalysed by glucose-6-phosphate 1-epimerase: 105691787; glucose-6-phosphate isomerase: Pgi.
* alpha-D-Glucose 6-phosphate <=> beta-D-Fructose 6-phosphate (R02740, EC 5.3.1.9). Catalysed by glucose-6-phosphate isomerase: Pgi.
* 2,3-Bisphospho-D-glycerate => 2-Phospho-D-glycerate. 2,3-Bisphospho-D-glycerate + H2O <=> 2-Phospho-D-glycerate + Orthophosphate (R09532, EC 3.1.3.80). Catalysed by multiple inositol-polyphosphate phosphatase / 2,3-bisphosphoglycerate 3-phosphatase: 105687378, 105691557.
* Acetate => Acetyl-CoA. ATP + Acetate + CoA <=> AMP + Diphosphate + Acetyl-CoA (R00235, EC 6.2.1.1). Catalysed by acetyl-CoA synthetase: AcCoAS (105684519).
* Acetaldehyde <=> Acetate. Acetaldehyde + NAD+ + H2O <=> Acetate + NADH + H+ (R00710, EC 1.2.1.3). Catalysed by aldehyde dehydrogenase (NAD+): Aldh (105687801), 105690384; aldehyde dehydrogenase family 7 member A1: Aldh7A1 (105686414).
* Acetaldehyde <=> Acetate. Acetaldehyde + NADP+ + H2O <=> Acetate + NADPH + H+ (R00711, EC 1.2.1.5). Catalysed by aldehyde dehydrogenase (NAD(P)+): 105687538, Aldh-III (105687539).
* (S)-Lactate <=> Pyruvate. (S)-Lactate + NAD+ <=> Pyruvate + NADH + H+ (R00703, EC 1.1.1.27). Catalysed by L-lactate dehydrogenase: 105691048, 125502051, 105691036, 105691050.
* Ethanol <=> Acetaldehyde. Ethanol + NADP+ <=> Acetaldehyde + NADPH + H+ (R00746, EC 1.1.1.2). Catalysed by alcohol dehydrogenase (NADP+): 105693440.
* Ethanol <=> Acetaldehyde. Ethanol + NAD+ <=> Acetaldehyde + NADH + H+ (R00754, EC 1.1.1.1). Catalysed by S-(hydroxymethyl)glutathione dehydrogenase / alcohol dehydrogenase: Fdh (105693548).
* D-Glucose 1-phosphate <=> alpha-D-Glucose 6-phosphate (R00959, EC 5.4.2.2). Catalysed by phosphoglucomutase: Pgm1 (105692766); phosphoglucomutase / phosphopentomutase: Pgm2a (105684651).

Modules complete in this genome:
* Glycolysis, core module involving three-carbon compounds (M00002)
* Gluconeogenesis, oxaloacetate => fructose-6P (M00003)
* Glycolysis (Embden-Meyerhof pathway), glucose => pyruvate (M00001)
* Pyruvate oxidation, pyruvate => acetyl-CoA (M00307)
